Pyridoxal 5'-phosphate biosynthesis in Cytobacillus kochii

Class: Cofactor biosynthesis. Proteins placed by automatic annotation (unreviewed entries).

Member: pyridoxal 5'-phosphate synthase (glutamine hydrolyzing) (EC 4.3.3.6). Genes: pdxS (CKF48_21710, A0A286R7W6)
  aldehydo-D-ribose 5-phosphate + D-glyceraldehyde 3-phosphate + L-glutamine = pyridoxal 5'-phosphate + L-glutamate + phosphate + 3 H2O + H(+) [RHEA:31507]
Member: pyridoxal 5'-phosphate synthase (glutamine hydrolyzing) (EC 4.3.3.6); glutaminase (EC 3.5.1.2). Genes: pdxT (CKF48_21705, A0A248TPK2)
  aldehydo-D-ribose 5-phosphate + D-glyceraldehyde 3-phosphate + L-glutamine = pyridoxal 5'-phosphate + L-glutamate + phosphate + 3 H2O + H(+) [RHEA:31507]
  L-glutamine + H2O = L-glutamate + NH4(+) [RHEA:15889]
